# Solute transport > primary active transport > V-type ATPase complex > peripheral V1 subcomplex > subunit H

Organism: Oryza sativa Japonica Group
Source: MapMan bin assignment (MapMan store resource 541)

Genes assigned to this bin (1):
- LOC9272111 (probable V-type proton ATPase subunit H)

Identifier: 24.1.1.2.8
Parent bin: Solute transport > primary active transport > V-type ATPase complex > peripheral V1 subcomplex
